# Bacterial chemotaxis - Leptospira santarosai
KEGG pathway lst02030
Organism: Leptospira santarosai (Prokaryotes > Bacteria > Spirochaetota > Leptospira)
The steps and any description are KEGG's general ones. This genome's genes are matched to them by orthology.
Class: Cellular Processes > Cell motility

[Interactions and regulation (reference wiring, genes placed by orthology)]
LSS_03019 [cheA]/LSS_10753 [cheA] activates LSS_03009 [cheY] group (LSS_03009 [cheY], LSS_09534 [cheY], LSS_10763 [cheY], LSS_12162 [cheY]) and LSS_03014 [cheB]/LSS_10018 [cheB]/LSS_10733 [cheB] by phosphorylation.
LSS_03014 [cheB]/LSS_10018 [cheB]/LSS_10733 [cheB] activates and inhibits LSS_10748 [mcp] group (LSS_10748 [mcp], LSS_11685 [mcp], LSS_14827 [mcp], LSS_17605 [mcp], LSS_17615 [mcp]) and LSS_14331 [aer] by demethylation.
LSS_14331 [aer] activates the complex of LSS_02359 [cheW]/LSS_03024 [cheW]/LSS_10743 [cheW] + LSS_03019 [cheA]/LSS_10753 [cheA].
LSS_10748 [mcp] group activates the complex of LSS_02359 [cheW]/LSS_03024 [cheW]/LSS_10743 [cheW] + LSS_03019 [cheA]/LSS_10753 [cheA].
LSS_03009 [cheY] group acts indirectly on the complex of LSS_02649 [fliN]/LSS_09139 [fliN] + LSS_09189 [fliM] + LSS_11635 [fliG]/LSS_15271 [fliG]/LSS_16806 [fliG].
The complex of LSS_02649 [fliN]/LSS_09139 [fliN] + LSS_09189 [fliM] + LSS_11635 [fliG]/LSS_15271 [fliG]/LSS_16806 [fliG] acts indirectly on the complex of LSS_00345 [motA]/LSS_11310 [motA] + LSS_08059 [motB]/LSS_11305 [motB].
LSS_07559 [cheD]/LSS_10738 [cheD] activates LSS_10748 [mcp] group and LSS_14331 [aer].
LSS_10023 [cheR] activates and inhibits LSS_10748 [mcp] group and LSS_14331 [aer] by methylation.
LSS_09733 [cheX] inhibits LSS_03009 [cheY] group by dephosphorylation.
LSS_02649 [fliN]/LSS_09139 [fliN] inhibits LSS_03009 [cheY] group by dephosphorylation.

[Genes]
LSS_10748: chemotaxis protein [K03406]
LSS_11685: chemotaxis protein [K03406]
LSS_14827: chemotaxis protein [K03406]
LSS_17605: chemotaxis protein [K03406]
LSS_17615: chemotaxis protein [K03406]
LSS_14331: chemotaxis protein [K03776]
LSS_03019: chemotaxis protein [K03407; EC 2.7.13.3]
LSS_10753: chemotaxis protein CheA [K03407; EC 2.7.13.3]
LSS_02359: chemotaxis protein CheW [K03408]
LSS_03024: chemotaxis protein CheW [K03408]
LSS_10743: chemotaxis protein CheW [K03408]
LSS_03009: chemotaxis protein CheY [K03413]
LSS_09534: hypothetical protein [K03413]
LSS_10763: chemotaxis protein CheY [K03413]
LSS_12162: chemotaxis protein CheY [K03413]
LSS_09733: chemotaxis protein X [K03409]
LSS_03014: chemotaxis protein CheY [K03412; EC 3.1.1.61, 3.5.1.44]
LSS_10018: chemotaxis protein-glutamate methylesterase [K03412; EC 3.1.1.61, 3.5.1.44]
LSS_10733: chemotaxis protein CheY [K03412; EC 3.1.1.61, 3.5.1.44]
LSS_07559: chemotaxis protein CheD [K03411; EC 3.5.1.44]
LSS_10738: chemotaxis protein CheD [K03411; EC 3.5.1.44]
LSS_10023: chemotaxis protein R [K00575; EC 2.1.1.80]
LSS_11635: endoflagellar motor switch protein [K02410]
LSS_15271: flagellar motor switch protein FliG [K02410]
LSS_16806: endoflagellar motor switch protein [K02410]
LSS_09189: flagellar motor switch protein FliM [K02416]
LSS_02649: endoflagellar motor switch protein [K02417]
LSS_09139: endoflagellar motor switch protein [K02417]
LSS_00345: endoflagellar motor protein [K02556]
LSS_11310: flagellar motor protein MotP [K02556]
LSS_08059: endoflagellar motor protein [K02557]
LSS_11305: flagellar motor protein MotB [K02557]
